Galactose metabolism in Tritonibacter litoralis

Class: Carbohydrate metabolism. Proteins placed by automatic annotation (unreviewed entries).

Member: UDP-glucose 4-epimerase (EC 5.1.3.2). Genes: galE (GFB49_07390, A0A843YBC0), galE (GFB49_12795, A0A843YKX5)
  UDP-alpha-D-glucose = UDP-alpha-D-galactose [RHEA:22168]
